L-homocysteine biosynthesis in Pedobacter caeni

Class: Amino-acid biosynthesis. Proteins placed by automatic annotation (unreviewed entries).

Sub-pathway: L-homocysteine from S-adenosyl-L-homocysteine
Step 1 of 1: adenosylhomocysteinase (EC 3.13.2.1). Genes: ahcY (SAMN04488522_108100, A0A1M5NDM3)
  S-adenosyl-L-homocysteine + H2O = L-homocysteine + adenosine [RHEA:21708]
